Pathway: Ribosome biogenesis in eukaryotes - Clavelina lepadiformis (light-bulb sea squirt)
KEGG pathway clep03008
Organism: Clavelina lepadiformis (light-bulb sea squirt) (Eukaryotes > Animals > other Chordates > Tunicates)
Projected from a reference pathway through KEGG orthologs, so not all of it need apply to this organism.
Only part of this genome's gene assignments is listed here.
Class: Genetic Information Processing > Translation

[Genes]
- 143466397: large subunit 28S/25S ribosomal RNA [K01982]
- 143466398: large subunit 28S/25S ribosomal RNA [K01982]
- 143466400: large subunit 28S/25S ribosomal RNA [K01982]
- 143466401: large subunit 28S/25S ribosomal RNA [K01982]
- 143466402: large subunit 28S/25S ribosomal RNA [K01982]
- 143466403: large subunit 28S/25S ribosomal RNA [K01982]
- 143466404: large subunit 28S/25S ribosomal RNA [K01982]
- 143466405: large subunit 28S/25S ribosomal RNA [K01982]
- 143466406: large subunit 28S/25S ribosomal RNA [K01982]
- 143466407: large subunit 28S/25S ribosomal RNA [K01982]
- 143466408: large subunit 28S/25S ribosomal RNA [K01982]
- 143466409: large subunit 28S/25S ribosomal RNA [K01982]
- 143466411: large subunit 28S/25S ribosomal RNA [K01982]
- 143466412: large subunit 28S/25S ribosomal RNA [K01982]
- 143466413: large subunit 28S/25S ribosomal RNA [K01982]
- 143466414: large subunit 28S/25S ribosomal RNA [K01982]
- 143466415: large subunit 28S/25S ribosomal RNA [K01982]
- 143466416: large subunit 28S/25S ribosomal RNA [K01982]
- 143466417: large subunit 28S/25S ribosomal RNA [K01982]
- 143466418: large subunit 28S/25S ribosomal RNA [K01982]
- 143466420: large subunit 28S/25S ribosomal RNA [K01982]
- 143466421: large subunit 28S/25S ribosomal RNA [K01982]
- 143466423: large subunit 28S/25S ribosomal RNA [K01982]
- 143466424: large subunit 28S/25S ribosomal RNA [K01982]
- 143466425: large subunit 28S/25S ribosomal RNA [K01982]
- 143466426: large subunit 28S/25S ribosomal RNA [K01982]
- 143466427: large subunit 28S/25S ribosomal RNA [K01982]
- 143466428: large subunit 28S/25S ribosomal RNA [K01982]
- 143466429: large subunit 28S/25S ribosomal RNA [K01982]
- 143466430: large subunit 28S/25S ribosomal RNA [K01982]
- 143466431: large subunit 28S/25S ribosomal RNA [K01982]
- 143466432: large subunit 28S/25S ribosomal RNA [K01982]
- 143466434: large subunit 28S/25S ribosomal RNA [K01982]
- 143466436: large subunit 28S/25S ribosomal RNA [K01982]
- 143466437: large subunit 28S/25S ribosomal RNA [K01982]
- 143466438: large subunit 28S/25S ribosomal RNA [K01982]
- 143466439: large subunit 28S/25S ribosomal RNA [K01982]
- 143466440: large subunit 28S/25S ribosomal RNA [K01982]
- 143466441: large subunit 28S/25S ribosomal RNA [K01982]
- 143466442: large subunit 28S/25S ribosomal RNA [K01982]
- 143466443: large subunit 28S/25S ribosomal RNA [K01982]
- 143466444: large subunit 28S/25S ribosomal RNA [K01982]
- 143466446: large subunit 28S/25S ribosomal RNA [K01982]
- 143466447: large subunit 28S/25S ribosomal RNA [K01982]
- 143466448: large subunit 28S/25S ribosomal RNA [K01982]
- 143466449: large subunit 28S/25S ribosomal RNA [K01982]
- 143466450: large subunit 28S/25S ribosomal RNA [K01982]
- 143466453: large subunit 28S/25S ribosomal RNA [K01982]
- 143466454: large subunit 28S/25S ribosomal RNA [K01982]
- 143466455: large subunit 28S/25S ribosomal RNA [K01982]
- 143466456: large subunit 28S/25S ribosomal RNA [K01982]
- 143466457: large subunit 28S/25S ribosomal RNA [K01982]
- 143466459: large subunit 28S/25S ribosomal RNA [K01982]
- 143466460: large subunit 28S/25S ribosomal RNA [K01982]
- 143466461: large subunit 28S/25S ribosomal RNA [K01982]
- 143466462: large subunit 28S/25S ribosomal RNA [K01982]
- 143466463: large subunit 28S/25S ribosomal RNA [K01982]
- 143466464: large subunit 28S/25S ribosomal RNA [K01982]
- 143466465: large subunit 28S/25S ribosomal RNA [K01982]
- 143466466: large subunit 28S/25S ribosomal RNA [K01982]
- 143472208: large subunit 28S/25S ribosomal RNA [K01982]
- 143472209: large subunit 28S/25S ribosomal RNA [K01982]
- 143472210: large subunit 28S/25S ribosomal RNA [K01982]
- 143472211: large subunit 28S/25S ribosomal RNA [K01982]
- 143472212: large subunit 28S/25S ribosomal RNA [K01982]
- 143472213: large subunit 28S/25S ribosomal RNA [K01982]
- 143472214: large subunit 28S/25S ribosomal RNA [K01982]
- 143472225: large subunit 28S/25S ribosomal RNA [K01982]
- 143472226: large subunit 28S/25S ribosomal RNA [K01982]
- 143472227: large subunit 28S/25S ribosomal RNA [K01982]
- 143472228: large subunit 28S/25S ribosomal RNA [K01982]
- 143472244: large subunit 28S/25S ribosomal RNA [K01982]
- 143472245: large subunit 28S/25S ribosomal RNA [K01982]
- 143472246: large subunit 28S/25S ribosomal RNA [K01982]
- 143472247: large subunit 28S/25S ribosomal RNA [K01982]
- 143472248: large subunit 28S/25S ribosomal RNA [K01982]
- 143472264: large subunit 28S/25S ribosomal RNA [K01982]
- 143472266: large subunit 28S/25S ribosomal RNA [K01982]
- 143472267: large subunit 28S/25S ribosomal RNA [K01982]
- 143472268: large subunit 28S/25S ribosomal RNA [K01982]
- 143472270: large subunit 28S/25S ribosomal RNA [K01982]
- 143472271: large subunit 28S/25S ribosomal RNA [K01982]
- 143472272: large subunit 28S/25S ribosomal RNA [K01982]
- 143472280: large subunit 28S/25S ribosomal RNA [K01982]
- 143472282: large subunit 28S/25S ribosomal RNA [K01982]
- 143472283: large subunit 28S/25S ribosomal RNA [K01982]
- 143472284: large subunit 28S/25S ribosomal RNA [K01982]
- 143472314: large subunit 28S/25S ribosomal RNA [K01982]
- 143472315: large subunit 28S/25S ribosomal RNA [K01982]
- 143472316: large subunit 28S/25S ribosomal RNA [K01982]
- 143472325: large subunit 28S/25S ribosomal RNA [K01982]
- 143472326: large subunit 28S/25S ribosomal RNA [K01982]
- 143472327: large subunit 28S/25S ribosomal RNA [K01982]
- 143472329: large subunit 28S/25S ribosomal RNA [K01982]
- 143472347: large subunit 28S/25S ribosomal RNA [K01982]
- 143472348: large subunit 28S/25S ribosomal RNA [K01982]
- 143472349: large subunit 28S/25S ribosomal RNA [K01982]
- 143472351: large subunit 28S/25S ribosomal RNA [K01982]
- 143472352: large subunit 28S/25S ribosomal RNA [K01982]
- 143472353: large subunit 28S/25S ribosomal RNA [K01982]
- 143472355: large subunit 28S/25S ribosomal RNA [K01982]
- 143472359: large subunit 28S/25S ribosomal RNA [K01982]
- 143472360: large subunit 28S/25S ribosomal RNA [K01982]
- 143472367: large subunit 28S/25S ribosomal RNA [K01982]
- 143472369: large subunit 28S/25S ribosomal RNA [K01982]
- 143472370: large subunit 28S/25S ribosomal RNA [K01982]
- 143472371: large subunit 28S/25S ribosomal RNA [K01982]
- 143472388: large subunit 28S/25S ribosomal RNA [K01982]
- 143472390: large subunit 28S/25S ribosomal RNA [K01982]
- 143472391: large subunit 28S/25S ribosomal RNA [K01982]
- 143472392: large subunit 28S/25S ribosomal RNA [K01982]
- 143472393: large subunit 28S/25S ribosomal RNA [K01982]
- 143472394: large subunit 28S/25S ribosomal RNA [K01982]
- 143472395: large subunit 28S/25S ribosomal RNA [K01982]
- 143472400: large subunit 28S/25S ribosomal RNA [K01982]
- 143472401: large subunit 28S/25S ribosomal RNA [K01982]
- 143472402: large subunit 28S/25S ribosomal RNA [K01982]
- 143472410: large subunit 28S/25S ribosomal RNA [K01982]
- 143472411: large subunit 28S/25S ribosomal RNA [K01982]
- 143472412: large subunit 28S/25S ribosomal RNA [K01982]
- 143472425: large subunit 28S/25S ribosomal RNA [K01982]
- 143472426: large subunit 28S/25S ribosomal RNA [K01982]
- 143472427: large subunit 28S/25S ribosomal RNA [K01982]
- 143472428: large subunit 28S/25S ribosomal RNA [K01982]
- 143472429: large subunit 28S/25S ribosomal RNA [K01982]
- 143472436: large subunit 28S/25S ribosomal RNA [K01982]
- 143472437: large subunit 28S/25S ribosomal RNA [K01982]
- 143472438: large subunit 28S/25S ribosomal RNA [K01982]
- 143472446: large subunit 28S/25S ribosomal RNA [K01982]
- 143472447: large subunit 28S/25S ribosomal RNA [K01982]
- 143472449: large subunit 28S/25S ribosomal RNA [K01982]
- 143472450: large subunit 28S/25S ribosomal RNA [K01982]
- 143472457: large subunit 28S/25S ribosomal RNA [K01982]
- 143472458: large subunit 28S/25S ribosomal RNA [K01982]
- 143472459: large subunit 28S/25S ribosomal RNA [K01982]
- 143472465: large subunit 28S/25S ribosomal RNA [K01982]
- 143472466: large subunit 28S/25S ribosomal RNA [K01982]
- 143472476: large subunit 28S/25S ribosomal RNA [K01982]
- 143472477: large subunit 28S/25S ribosomal RNA [K01982]
- 143472478: large subunit 28S/25S ribosomal RNA [K01982]
- 143472493: large subunit 28S/25S ribosomal RNA [K01982]
- 143472494: large subunit 28S/25S ribosomal RNA [K01982]
- 143472495: large subunit 28S/25S ribosomal RNA [K01982]
- 143472497: large subunit 28S/25S ribosomal RNA [K01982]
- 143472498: large subunit 28S/25S ribosomal RNA [K01982]
- 143472509: large subunit 28S/25S ribosomal RNA [K01982]
- 143472510: large subunit 28S/25S ribosomal RNA [K01982]
- 143472511: large subunit 28S/25S ribosomal RNA [K01982]
- 143472512: large subunit 28S/25S ribosomal RNA [K01982]
- 143472513: large subunit 28S/25S ribosomal RNA [K01982]
- 143472514: large subunit 28S/25S ribosomal RNA [K01982]
- 143472525: large subunit 28S/25S ribosomal RNA [K01982]
- 143472526: large subunit 28S/25S ribosomal RNA [K01982]
- 143472527: large subunit 28S/25S ribosomal RNA [K01982]
- 143472528: large subunit 28S/25S ribosomal RNA [K01982]
- 143472539: large subunit 28S/25S ribosomal RNA [K01982]
- 143472540: large subunit 28S/25S ribosomal RNA [K01982]
- 143472541: large subunit 28S/25S ribosomal RNA [K01982]
- 143472542: large subunit 28S/25S ribosomal RNA [K01982]
- 143472551: large subunit 28S/25S ribosomal RNA [K01982]
- 143472552: large subunit 28S/25S ribosomal RNA [K01982]
- 143472553: large subunit 28S/25S ribosomal RNA [K01982]
- 143472556: large subunit 28S/25S ribosomal RNA [K01982]
- 143472567: large subunit 28S/25S ribosomal RNA [K01982]
- 143472568: large subunit 28S/25S ribosomal RNA [K01982]
- 143472569: large subunit 28S/25S ribosomal RNA [K01982]
- 143472570: large subunit 28S/25S ribosomal RNA [K01982]
- 143472571: large subunit 28S/25S ribosomal RNA [K01982]
- 143472578: large subunit 28S/25S ribosomal RNA [K01982]
- 143472579: large subunit 28S/25S ribosomal RNA [K01982]
- 143472581: large subunit 28S/25S ribosomal RNA [K01982]
- 143472582: large subunit 28S/25S ribosomal RNA [K01982]
- 143472589: large subunit 28S/25S ribosomal RNA [K01982]
- 143472590: large subunit 28S/25S ribosomal RNA [K01982]
- 143472591: large subunit 28S/25S ribosomal RNA [K01982]
- 143472600: large subunit 28S/25S ribosomal RNA [K01982]
- 143472602: large subunit 28S/25S ribosomal RNA [K01982]
- 143472603: large subunit 28S/25S ribosomal RNA [K01982]
- 143472604: large subunit 28S/25S ribosomal RNA [K01982]
- 143472618: large subunit 28S/25S ribosomal RNA [K01982]
- 143472619: large subunit 28S/25S ribosomal RNA [K01982]
- 143472620: large subunit 28S/25S ribosomal RNA [K01982]
- 143472621: large subunit 28S/25S ribosomal RNA [K01982]
- 143472622: large subunit 28S/25S ribosomal RNA [K01982]
- 143472623: large subunit 28S/25S ribosomal RNA [K01982]
- 143472631: large subunit 28S/25S ribosomal RNA [K01982]
- 143472634: large subunit 28S/25S ribosomal RNA [K01982]
- 143472635: large subunit 28S/25S ribosomal RNA [K01982]
- 143472636: large subunit 28S/25S ribosomal RNA [K01982]
- 143472660: large subunit 28S/25S ribosomal RNA [K01982]
- 143472661: large subunit 28S/25S ribosomal RNA [K01982]
- 143472662: large subunit 28S/25S ribosomal RNA [K01982]
- 143472663: large subunit 28S/25S ribosomal RNA [K01982]
- 143472665: large subunit 28S/25S ribosomal RNA [K01982]
- 143472666: large subunit 28S/25S ribosomal RNA [K01982]
- 143472667: large subunit 28S/25S ribosomal RNA [K01982]
- 143472680: large subunit 28S/25S ribosomal RNA [K01982]
- 143472681: large subunit 28S/25S ribosomal RNA [K01982]
- 143472682: large subunit 28S/25S ribosomal RNA [K01982]
- 143472683: large subunit 28S/25S ribosomal RNA [K01982]
- 143472684: large subunit 28S/25S ribosomal RNA [K01982]
- 143472723: large subunit 28S/25S ribosomal RNA [K01982]
- 143472724: large subunit 28S/25S ribosomal RNA [K01982]
- 143472725: large subunit 28S/25S ribosomal RNA [K01982]
- 143472741: large subunit 28S/25S ribosomal RNA [K01982]
- 143472742: large subunit 28S/25S ribosomal RNA [K01982]
- 143472743: large subunit 28S/25S ribosomal RNA [K01982]
- 143472744: large subunit 28S/25S ribosomal RNA [K01982]
- 143472745: large subunit 28S/25S ribosomal RNA [K01982]
- 143472757: large subunit 28S/25S ribosomal RNA [K01982]
- 143472758: large subunit 28S/25S ribosomal RNA [K01982]
- 143472759: large subunit 28S/25S ribosomal RNA [K01982]
- 143472760: large subunit 28S/25S ribosomal RNA [K01982]
- 143472761: large subunit 28S/25S ribosomal RNA [K01982]
- 143472771: large subunit 28S/25S ribosomal RNA [K01982]
- 143472773: large subunit 28S/25S ribosomal RNA [K01982]
- 143472774: large subunit 28S/25S ribosomal RNA [K01982]
- 143472775: large subunit 28S/25S ribosomal RNA [K01982]
- 143472776: large subunit 28S/25S ribosomal RNA [K01982]
- 143472781: large subunit 28S/25S ribosomal RNA [K01982]
- 143472782: large subunit 28S/25S ribosomal RNA [K01982]
- 143472783: large subunit 28S/25S ribosomal RNA [K01982]
- 143472794: large subunit 28S/25S ribosomal RNA [K01982]
- 143472795: large subunit 28S/25S ribosomal RNA [K01982]
- 143472796: large subunit 28S/25S ribosomal RNA [K01982]
- 143472797: large subunit 28S/25S ribosomal RNA [K01982]
- 143472805: large subunit 28S/25S ribosomal RNA [K01982]
- 143472806: large subunit 28S/25S ribosomal RNA [K01982]
- 143472815: large subunit 28S/25S ribosomal RNA [K01982]
- 143472816: large subunit 28S/25S ribosomal RNA [K01982]
- 143472817: large subunit 28S/25S ribosomal RNA [K01982]
- 143472828: large subunit 28S/25S ribosomal RNA [K01982]
- 143472830: large subunit 28S/25S ribosomal RNA [K01982]
- 143472831: large subunit 28S/25S ribosomal RNA [K01982]
- 143472832: large subunit 28S/25S ribosomal RNA [K01982]
- 143472845: large subunit 28S/25S ribosomal RNA [K01982]
- 143472846: large subunit 28S/25S ribosomal RNA [K01982]
- 143472847: large subunit 28S/25S ribosomal RNA [K01982]
- 143472848: large subunit 28S/25S ribosomal RNA [K01982]
- 143472850: large subunit 28S/25S ribosomal RNA [K01982]
- 143472860: large subunit 28S/25S ribosomal RNA [K01982]
- 143472861: large subunit 28S/25S ribosomal RNA [K01982]
- 143472862: large subunit 28S/25S ribosomal RNA [K01982]
- 143472876: large subunit 28S/25S ribosomal RNA [K01982]
- 143472877: large subunit 28S/25S ribosomal RNA [K01982]
- 143472878: large subunit 28S/25S ribosomal RNA [K01982]
- 143472879: large subunit 28S/25S ribosomal RNA [K01982]
- 143472880: large subunit 28S/25S ribosomal RNA [K01982]
- 143472881: large subunit 28S/25S ribosomal RNA [K01982]
- 143472887: large subunit 28S/25S ribosomal RNA [K01982]
- 143472888: large subunit 28S/25S ribosomal RNA [K01982]
- 143472889: large subunit 28S/25S ribosomal RNA [K01982]
- 143472890: large subunit 28S/25S ribosomal RNA [K01982]
- 143472897: large subunit 28S/25S ribosomal RNA [K01982]
- 143472898: large subunit 28S/25S ribosomal RNA [K01982]
- 143472899: large subunit 28S/25S ribosomal RNA [K01982]
- 143472912: large subunit 28S/25S ribosomal RNA [K01982]
- 143472913: large subunit 28S/25S ribosomal RNA [K01982]
- 143472914: large subunit 28S/25S ribosomal RNA [K01982]
- 143472915: large subunit 28S/25S ribosomal RNA [K01982]
- 143472925: large subunit 28S/25S ribosomal RNA [K01982]
- 143472926: large subunit 28S/25S ribosomal RNA [K01982]
- 143472927: large subunit 28S/25S ribosomal RNA [K01982]
- 143472929: large subunit 28S/25S ribosomal RNA [K01982]
- 143472935: large subunit 28S/25S ribosomal RNA [K01982]
- 143472936: large subunit 28S/25S ribosomal RNA [K01982]
- 143472949: large subunit 28S/25S ribosomal RNA [K01982]
- 143472950: large subunit 28S/25S ribosomal RNA [K01982]
- 143472951: large subunit 28S/25S ribosomal RNA [K01982]
- 143472952: large subunit 28S/25S ribosomal RNA [K01982]
- 143472953: large subunit 28S/25S ribosomal RNA [K01982]
- 143472963: large subunit 28S/25S ribosomal RNA [K01982]
- 143472964: large subunit 28S/25S ribosomal RNA [K01982]
- 143472965: large subunit 28S/25S ribosomal RNA [K01982]
- 143472966: large subunit 28S/25S ribosomal RNA [K01982]
- 143472967: large subunit 28S/25S ribosomal RNA [K01982]
- 143472978: large subunit 28S/25S ribosomal RNA [K01982]
- 143472979: large subunit 28S/25S ribosomal RNA [K01982]
- 143472980: large subunit 28S/25S ribosomal RNA [K01982]
- 143472981: large subunit 28S/25S ribosomal RNA [K01982]
- 143472994: large subunit 28S/25S ribosomal RNA [K01982]
- 143472995: large subunit 28S/25S ribosomal RNA [K01982]
- 143472996: large subunit 28S/25S ribosomal RNA [K01982]
- 143472997: large subunit 28S/25S ribosomal RNA [K01982]
- 143473006: large subunit 28S/25S ribosomal RNA [K01982]
- 143473007: large subunit 28S/25S ribosomal RNA [K01982]
- 143473008: large subunit 28S/25S ribosomal RNA [K01982]
- 143473018: large subunit 28S/25S ribosomal RNA [K01982]
- 143473019: large subunit 28S/25S ribosomal RNA [K01982]
- 143473020: large subunit 28S/25S ribosomal RNA [K01982]
- 143473037: large subunit 28S/25S ribosomal RNA [K01982]
- 143473038: large subunit 28S/25S ribosomal RNA [K01982]
- 143473039: large subunit 28S/25S ribosomal RNA [K01982]
- 143473040: large subunit 28S/25S ribosomal RNA [K01982]
- 143473043: large subunit 28S/25S ribosomal RNA [K01982]
- 143473044: large subunit 28S/25S ribosomal RNA [K01982]
- 143473065: large subunit 28S/25S ribosomal RNA [K01982]
- 143473066: large subunit 28S/25S ribosomal RNA [K01982]
- 143473067: large subunit 28S/25S ribosomal RNA [K01982]
- 143473068: large subunit 28S/25S ribosomal RNA [K01982]
- 143473069: large subunit 28S/25S ribosomal RNA [K01982]
- 143473070: large subunit 28S/25S ribosomal RNA [K01982]
- 143473072: large subunit 28S/25S ribosomal RNA [K01982]
- 143473073: large subunit 28S/25S ribosomal RNA [K01982]
- 143473075: large subunit 28S/25S ribosomal RNA [K01982]
- 143473081: large subunit 28S/25S ribosomal RNA [K01982]
- 143473082: large subunit 28S/25S ribosomal RNA [K01982]
- 143473083: large subunit 28S/25S ribosomal RNA [K01982]
- 143473097: large subunit 28S/25S ribosomal RNA [K01982]
- 143473098: large subunit 28S/25S ribosomal RNA [K01982]
- 143473099: large subunit 28S/25S ribosomal RNA [K01982]
- 143473100: large subunit 28S/25S ribosomal RNA [K01982]
- 143473105: large subunit 28S/25S ribosomal RNA [K01982]
- 143473106: large subunit 28S/25S ribosomal RNA [K01982]
- 143473107: large subunit 28S/25S ribosomal RNA [K01982]
- 143473114: large subunit 28S/25S ribosomal RNA [K01982]
- 143473115: large subunit 28S/25S ribosomal RNA [K01982]
- 143473116: large subunit 28S/25S ribosomal RNA [K01982]
- 143473131: large subunit 28S/25S ribosomal RNA [K01982]
- 143473132: large subunit 28S/25S ribosomal RNA [K01982]
- 143473133: large subunit 28S/25S ribosomal RNA [K01982]
- 143473134: large subunit 28S/25S ribosomal RNA [K01982]
- 143473137: large subunit 28S/25S ribosomal RNA [K01982]
- 143473138: large subunit 28S/25S ribosomal RNA [K01982]
- 143473149: large subunit 28S/25S ribosomal RNA [K01982]
- 143473150: large subunit 28S/25S ribosomal RNA [K01982]
- 143473151: large subunit 28S/25S ribosomal RNA [K01982]
- 143473153: large subunit 28S/25S ribosomal RNA [K01982]
- 143473154: large subunit 28S/25S ribosomal RNA [K01982]
- 143473167: large subunit 28S/25S ribosomal RNA [K01982]
- 143473168: large subunit 28S/25S ribosomal RNA [K01982]
- 143473169: large subunit 28S/25S ribosomal RNA [K01982]
- 143473170: large subunit 28S/25S ribosomal RNA [K01982]
- 143473171: large subunit 28S/25S ribosomal RNA [K01982]
- 143473173: large subunit 28S/25S ribosomal RNA [K01982]
- 143450936: 5.8S ribosomal RNA [K01986]
- 143450937: 5.8S ribosomal RNA [K01986]
- 143472274: 5.8S ribosomal RNA [K01986]
- 143472431: 5.8S ribosomal RNA [K01986]
- 143472452: 5.8S ribosomal RNA [K01986]
- 143450359: casein kinase II subunit beta [K03115]
- 143465734: ribonuclease P protein subunit POP4 [K03538; EC 3.1.26.5]
- 143458571: ribonuclease III [K03685; EC 3.1.26.3]
- 143465838: nucleolar GTP-binding protein [K06943]
- 143445915: RIO kinase 1 [K07178; EC 2.7.11.1]
- 143450474: RIO kinase 2 [K07179; EC 2.7.11.1]
- 143459158: 60S ribosomal export protein NMD3 [K07562]
- 143459431: H/ACA ribonucleoprotein complex subunit 2 [K11129]
- 143450142: H/ACA ribonucleoprotein complex subunit 4 [K11131; EC 5.4.99.-]
- 143462533: RNA-binding protein NOB1 [K11883]
- 143470129: 5'-3' exoribonuclease 1 [K12618; EC 3.1.13.-]
- 143461812: 5'-3' exoribonuclease 2 [K12619; EC 3.1.13.-]
- 143468997: U4/U6 small nuclear ribonucleoprotein SNU13 [K12845]
- 143453558: oligoribonuclease [K13288; EC 3.1.-.-]
- 143459865: nuclear RNA export factor [K14284]
- 143469637: NTF2-related export protein 1/2 [K14285]
- 143462351: exportin-1 [K14290]
- 143445395: ribonucleases P/MRP protein subunit RPP25 [K14525; EC 3.1.26.5]
- 143445961: ribosome assembly protein 1 [K14536; EC 3.6.5.-]
- 143465791: large subunit GTPase 1 [K14539; EC 3.6.1.-]
- 143451349: U3 small nucleolar RNA-associated protein 22 [K14544]
- 143450889: ribosomal RNA-processing protein 7 [K14545]
- 143445022: U3 small nucleolar RNA-associated protein 5 [K14546]
- 143460642: U3 small nucleolar RNA-associated protein 4 [K14548]
- 143446616: U3 small nucleolar RNA-associated protein 15 [K14549]
- 143458894: NET1-associated nuclear protein 1 (U3 small nucleolar RNA-associated protein 17) [K14552]
- 143453232: U3 small nucleolar RNA-associated protein 18 [K14553]
- 143450275: U3 small nucleolar RNA-associated protein 21 [K14554]
- 143452101: U3 small nucleolar RNA-associated protein 13 [K14555]
- 143450163: U3 small nucleolar RNA-associated protein MPP10 [K14559]
- 143471173: U3 small nucleolar ribonucleoprotein protein IMP3 [K14560]
- 143446805: rRNA 2'-O-methyltransferase fibrillarin [K14563; EC 2.1.1.-]
- 143461637: nucleolar protein 56 [K14564]
- 143468504: nucleolar protein 58 [K14565]
- 143452695: U3 small nucleolar RNA-associated protein 24 [K14566]
- 143470442: ribosome biogenesis protein BMS1 [K14569]
- 143464783: ribosome biogenesis ATPase [K14571]
- 143445556: nucleolar protein 4 [K14573]
- 143445833: ribosome maturation protein SDO1 [K14574]
- 143461365: ATPase family gene 2 protein homolog A [K14575]
- 143446567: adenylate kinase [K18532; EC 2.7.4.3]
